Pyrimidine synthesis in Comamonas aquatica NBRC 14918
Subsystem of AGORA2 Comamonas aquatica NBRC 14918, a genome-scale metabolic model of Comamonas aquatica NBRC 14918, version 2.01. It holds 9 reactions and 18 genes.

reaction | equation | compartment | EC | gene rule | PMID
Carbamoyl-Phosphate Synthase (Glutamine-Hydrolysing) | 2 ATP + L-glutamine + H2O + Bicarbonate → 2 ADP + Carbamoyl phosphate + L-glutamate + 2 H+ + phosphate | cytosol | 6.3.5.5 | CA2_RS02305 and CA2_RS02300 | -
aspartate carbamoyltransferase | L-aspartate + Carbamoyl phosphate → N-Carbamoyl-L-aspartate + H+ + phosphate | cytosol | 2.1.3.2 | CA2_RS08240 | -
Dihydroorotase | (S)-dihydroorotate + H2O ⇌ N-Carbamoyl-L-aspartate + H+ | cytosol | 3.5.2.3 | CA2_RS13285 or CA2_RS08235 | -
CTP Synthase (Glutamine) | ATP + L-glutamine + H2O + UTP → ADP + CTP + L-glutamate + 2 H+ + phosphate | cytosol | 6.3.4.2 | CA2_RS08625 | -
dihydoorotic acid dehydrogenase (quinone8) | (S)-dihydroorotate + Ubiquinone-8 → Orotate + Ubiquinol-8 | cytosol | 1.3.5.2 | CA2_RS12710 | -
Orotidine-5-phosphate pyrophosphate phosphoribosyltransferase | Orotate + 5-Phospho-alpha-D-ribose 1-diphosphate → Orotidine 5-phosphate + Diphosphate | cytosol | 2.4.2.10 | CA2_RS01400 | -
Orotidine-5-Phosphate Decarboxylase | H+ + Orotidine 5-phosphate → CO2 + UMP | cytosol | 4.1.1.23 | CA2_RS10375 | -
dihydroorotic acid (menaquinone-8) | (S)-dihydroorotate + Menaquinone 8 → Menaquinol 8 + Orotate | cytosol | 1.3.5.2 | CA2_RS12710 | -
yUMP synthetase | alpha-D-Ribose 5-phosphate + uracil ⇌ H2O + Pseudouridine 5-phosphate | cytosol | 4.2.1.70 | (CA2_RS13660 and (CA2_RS00745 or CA2_RS00250)) or (CA2_RS03895 and CA2_RS16285 and CA2_RS09200 and CA2_RS03115 and CA2_RS09190 and CA2_RS00475) | -

Genes: CA2_RS08240, CA2_RS02305, CA2_RS02300, CA2_RS08625, CA2_RS12710, CA2_RS13285, CA2_RS08235, CA2_RS10375, CA2_RS01400, CA2_RS13660, CA2_RS00745, CA2_RS00250, CA2_RS03895, CA2_RS16285, CA2_RS09200, CA2_RS03115, CA2_RS09190, CA2_RS00475